Nucleotide metabolism > deoxynucleotides > biosynthesis
Carpinus fangiana, MapMan bin assignment (PLAZA 5.0)

Identifier: 6.3.1
Parent bin: Nucleotide metabolism > deoxynucleotides
Child terms with annotated genes: Nucleotide metabolism > deoxynucleotides > biosynthesis > ribonucleoside-diphosphate reductase heterodimer (4); Nucleotide metabolism > deoxynucleotides > biosynthesis > thymidylate synthase (3)

Nucleotide metabolism > deoxynucleotides > biosynthesis > ribonucleoside-diphosphate reductase heterodimer (4):
Cfa007226, Cfa023736, Cfa010846, Cfa015572

Nucleotide metabolism > deoxynucleotides > biosynthesis > thymidylate synthase (3):
Cfa013865, Cfa024717, Cfa024754
